Pathway: RNA polymerase - Streptomyces incarnatus
KEGG pathway sinn03020
Organism: Streptomyces incarnatus (Prokaryotes > Bacteria > Actinomycetota > Streptomyces)
Projected from a reference pathway through KEGG orthologs, so not all of it need apply to this organism.
Class: Genetic Information Processing > Transcription

Genes
  ABB07_15720: DNA-directed RNA polymerase subunit beta [K03043; EC 2.7.7.6]
  ABB07_15715: DNA-directed RNA polymerase subunit beta' [K03046; EC 2.7.7.6]
  ABB07_15420: DNA-directed RNA polymerase subunit alpha [K03040; EC 2.7.7.6]
  ABB07_31420: DNA-directed RNA polymerase subunit omega [K03060; EC 2.7.7.6]
